Pathway: Pentose and glucuronate interconversions - Corynebacterium liangguodongii
KEGG pathway clia00040
Organism: Corynebacterium liangguodongii (Prokaryotes > Bacteria > Actinomycetota > Corynebacterium)
Derived from the reference map by orthology, which does not show that the pathway is active here.
Class: Metabolism > Carbohydrate metabolism

Reactions
- UDP-glucose <=> UDP-glucuronate. UDP-glucose + H2O + 2 NAD+ <=> UDP-glucuronate + 2 NADH + 2 H+ (R00286, EC 1.1.1.22). Catalysed by UDPglucose 6-dehydrogenase: C3E79_09975.
- D-Glucose 1-phosphate => UDP-glucose. UTP + D-Glucose 1-phosphate <=> Diphosphate + UDP-glucose (R00289, EC 2.7.7.9). Catalysed by UTP--glucose-1-phosphate uridylyltransferase: C3E79_03550.
- D-Ribulose 5-phosphate <=> D-Xylulose 5-phosphate (R01529, EC 5.1.3.1). Catalysed by ribulose-phosphate 3-epimerase: rpe (C3E79_05890).
